Ligand: LOC463066
Organism: Pan troglodytes

Receptors in cell-cell communication lists:
KLRK1 (NKG2-D type II integral membrane protein): listed by ConnectomeDB2025; inferred from the human pair; PMID 11239445